Organism: Micromonospora pallida. Proteins placed by automatic annotation (unreviewed entries).

Sub-pathway: FMN from riboflavin (ATP route)
Step 1 of 1: riboflavin kinase (EC 2.7.1.26); FAD synthase (EC 2.7.7.2). Genes: GA0074692_3595 (A0A1C6SWN7)
  riboflavin + ATP = FMN + ADP + H(+) [RHEA:14357]
  FMN + ATP + H(+) = FAD + diphosphate [RHEA:17237]

Pathway: FMN biosynthesis (cofactor biosynthesis) in Micromonospora pallida.
